Organism: Asparagus officinalis
Source: MapMan bin assignment (PLAZA 5.0)

Genes assigned to this bin (1):
- evm.TU.AsparagusV1_03.2025.V1.1

MapMan bin: Photosynthesis > photophosphorylation > ATP synthase complex > assembly > assembly factor (BFA1)
Identifier: 1.1.9.3.2
Parent bin: Photosynthesis > photophosphorylation > ATP synthase complex > assembly
